# DNA damage response > nucleotide excision repair (NER) > global genome nucleotide excision repair (GG-NER) > DNA repair protein (XPC)

Organism: Solanum tuberosum
Source: MapMan bin assignment (PLAZA 5.0)

Genes assigned to this bin (1):
- LOC102584255 (DNA repair protein RAD4)

Identifier: 14.6.1.2
Parent bin: DNA damage response > nucleotide excision repair (NER) > global genome nucleotide excision repair (GG-NER)
